Starch and sucrose metabolism - Citrus x clementina (clementine)
KEGG pathway cic00500
Organism: Citrus x clementina (clementine) (Eukaryotes > Plants > Eudicots > Rue family)
The steps and any description are KEGG's general ones. This genome's genes are matched to them by orthology.
Class: Metabolism > Carbohydrate metabolism

Glycogen biosynthesis, glucose-1P => glycogen/starch (module M00854, complete in this genome)
(1) D-Glucose 1-phosphate => UDP-glucose. UTP + D-Glucose 1-phosphate <=> Diphosphate + UDP-glucose (R00289, EC 2.7.7.9). Catalysed by UTP--glucose-1-phosphate uridylyltransferase: CICLE_v10023278mg, CICLE_v10011657mg.
(2) UDP-glucose => Amylose. UDP-glucose + Amylose <=> UDP + Amylose (R00292, EC 2.4.1.242). Catalysed by granule-bound starch synthase: CICLE_v10019349mg, CICLE_v10019346mg.
(3) From the substrate of step 1: D-Glucose 1-phosphate => ADP-glucose. ATP + D-Glucose 1-phosphate <=> Diphosphate + ADP-glucose (R00948, EC 2.7.7.27). Catalysed by glucose-1-phosphate adenylyltransferase: CICLE_v10023395mg, CICLE_v10000842mg, CICLE_v10004731mg, CICLE_v10014741mg, CICLE_v10028195mg, CICLE_v10023789mg.
(4) ADP-glucose => Amylose. ADP-glucose + Amylose <=> ADP + Amylose (R02421, EC 2.4.1.21, 2.4.1.242). Catalysed by starch synthase: CICLE_v10019612mg, CICLE_v100143191m, CICLE_v10025051mg, CICLE_v10007868mg, CICLE_v10011124mg, CICLE_v10014107mg; granule-bound starch synthase: CICLE_v10019349mg, CICLE_v10019346mg.
(5) Amylose <=> Starch (R02110, EC 2.4.1.18). Catalysed by 1,4-alpha-glucan branching enzyme: CICLE_v10007401mg, CICLE_v10000256mg, CICLE_v10011063mg.

Glycogen degradation, glycogen => glucose-6P (module M00855, partly present)
(1) Starch => D-Glucose 1-phosphate. Starch + Orthophosphate <=> Amylose + D-Glucose 1-phosphate (R02111, EC 2.4.1.1). Catalysed by glycogen phosphorylase: CICLE_v10027815mg, CICLE_v10010975mg; 4-alpha-glucanotransferase: CICLE_v10025236mg, CICLE_v10010989mg.
(2) D-Glucose 1-phosphate <=> D-Glucose 6-phosphate (R08639, EC 5.4.2.2). Catalysed by phosphoglucomutase: CICLE_v10014721mg, CICLE_v10004539mg.

Further reactions
Starch => Maltodextrin. Starch + n H2O <=> (n+1) Maltodextrin (R11261, EC 3.2.1.68). Catalysed by isoamylase: CICLE_v100074892m, CICLE_v10000347mg, CICLE_v10023436mg.
D-Glucose => D-Glucose 6-phosphate. ATP + D-Glucose <=> ADP + D-Glucose 6-phosphate (R00299, EC 2.7.1.1). Catalysed by hexokinase: CICLE_v10000939mg, CICLE_v10027315mg, CICLE_v10008086mg, CICLE_v10025452mg, CICLE_v10014962mg.
alpha,alpha-Trehalose => D-Glucose. alpha,alpha-Trehalose + H2O <=> 2 D-Glucose (R00010, EC 3.2.1.28). Catalysed by alpha,alpha-trehalase: CICLE_v10023271mg, CICLE_v10000621mg, CICLE_v100333061m.
D-Glucose 6-phosphate <=> D-Fructose 6-phosphate (R00771, EC 5.3.1.9). Catalysed by glucose-6-phosphate isomerase: CICLE_v10000722mg, CICLE_v10000603mg.
UDP-glucose + D-Glucose 6-phosphate => alpha,alpha'-Trehalose 6-phosphate. UDP-glucose + alpha-D-Glucose 6-phosphate <=> UDP + alpha,alpha'-Trehalose 6-phosphate (R02737, EC 2.4.1.15). Catalysed by trehalose 6-phosphate synthase/phosphatase: CICLE_v10007428mg, CICLE_v10018748mg, CICLE_v10030691mg, CICLE_v10018842mg, CICLE_v10000247mg, CICLE_v10014248mg, CICLE_v100177871m, CICLE_v10014251mg.
alpha,alpha'-Trehalose 6-phosphate => alpha,alpha-Trehalose. alpha,alpha'-Trehalose 6-phosphate + H2O <=> alpha,alpha-Trehalose + Orthophosphate (R02778, EC 3.1.3.12). Catalysed by trehalose 6-phosphate phosphatase: CICLE_v10006943mg, CICLE_v10020410mg, CICLE_v10001513mg, CICLE_v10006768mg, CICLE_v10023731mg, CICLE_v10025685mg, CICLE_v10005151mg; trehalose 6-phosphate synthase/phosphatase: CICLE_v10007428mg, CICLE_v10018748mg, CICLE_v10030691mg, CICLE_v10018842mg, CICLE_v10000247mg, CICLE_v10014248mg, CICLE_v100177871m, CICLE_v10014251mg.
Cellobiose => D-Glucose. Cellobiose + H2O <=> 2 D-Glucose (R00306, EC 3.2.1.21). Catalysed by beta-glucosidase: CICLE_v10031212mg, CICLE_v10031299mg, CICLE_v10015030mg, CICLE_v100177771m, CICLE_v10029910mg, CICLE_v10019719mg, CICLE_v10008012mg, CICLE_v10031179mg, CICLE_v10031209mg, CICLE_v10031262mg, CICLE_v10031178mg, CICLE_v10023390mg; beta-glucosidase: CICLE_v10014537mg, CICLE_v10028048mg, CICLE_v10017853mg, CICLE_v100182711m, CICLE_v10028018mg, CICLE_v10019305mg, CICLE_v10030270mg; beta-glucosidase: CICLE_v100148872m, CICLE_v10017801mg, CICLE_v10004010mg, CICLE_v10013421mg, CICLE_v10013521mg, CICLE_v10013386mg, CICLE_v10007996mg, CICLE_v10008010mg.
Cellulose => Cellodextrin. Cellulose + H2O <=> Cellulose + Cellodextrin (R11307, EC 3.2.1.4). Catalysed by endoglucanase: CICLE_v10014583mg, CICLE_v10003122mg, CICLE_v10014994mg, CICLE_v10004817mg, CICLE_v10004877mg, CICLE_v10007163mg, CICLE_v10006662mg, CICLE_v10003884mg, CICLE_v10010487mg, CICLE_v10023534mg, CICLE_v10024030mg, CICLE_v10019602mg, CICLE_v10024241mg, CICLE_v10019883mg, CICLE_v10033912mg, CICLE_v10028301mg, CICLE_v10025306mg, CICLE_v10000600mg, CICLE_v10019301mg.
Cellodextrin => Cellobiose + D-Glucose. Cellodextrin + (n-2) H2O <=> (n-2) D-Glucose + Cellobiose (R02887, EC 3.2.1.21). Catalysed by beta-glucosidase: CICLE_v10031212mg, CICLE_v10031299mg, CICLE_v10015030mg, CICLE_v100177771m, CICLE_v10029910mg, CICLE_v10019719mg, CICLE_v10008012mg, CICLE_v10031179mg, CICLE_v10031209mg, CICLE_v10031262mg, CICLE_v10031178mg, CICLE_v10023390mg; beta-glucosidase: CICLE_v10014537mg, CICLE_v10028048mg, CICLE_v10017853mg, CICLE_v100182711m, CICLE_v10028018mg, CICLE_v10019305mg, CICLE_v10030270mg; beta-glucosidase: CICLE_v100148872m, CICLE_v10017801mg, CICLE_v10004010mg, CICLE_v10013421mg, CICLE_v10013521mg, CICLE_v10013386mg, CICLE_v10007996mg, CICLE_v10008010mg.
Cellodextrin <=> Cellobiose (R11308, EC 3.2.1.4). Catalysed by endoglucanase: CICLE_v10014583mg, CICLE_v10003122mg, CICLE_v10014994mg, CICLE_v10004817mg, CICLE_v10004877mg, CICLE_v10007163mg, CICLE_v10006662mg, CICLE_v10003884mg, CICLE_v10010487mg, CICLE_v10023534mg, CICLE_v10024030mg, CICLE_v10019602mg, CICLE_v10024241mg, CICLE_v10019883mg, CICLE_v10033912mg, CICLE_v10028301mg, CICLE_v10025306mg, CICLE_v10000600mg, CICLE_v10019301mg.
ADP-glucose => D-Glucose 1-phosphate. ADP-glucose + H2O <=> AMP + D-Glucose 1-phosphate (R00951, EC 3.6.1.21). Catalysed by ADP-sugar diphosphatase: CICLE_v10021310mg.
Starch <=> Dextrin + Maltose (R02112, EC 3.2.1.1, 3.2.1.2). Catalysed by alpha-amylase: CICLE_v10018086mg, CICLE_v10001266mg, CICLE_v100013481m, CICLE_v10030661mg; beta-amylase: CICLE_v10000490mg, CICLE_v10019617mg, CICLE_v10019360mg, CICLE_v10019525mg, CICLE_v10014929mg, CICLE_v10004620mg, CICLE_v10019566mg.
Maltose => D-Glucose. Maltose + H2O <=> 2 D-Glucose (R00028, EC 3.2.1.20). Catalysed by alpha-glucosidase: CICLE_v10014196mg, CICLE_v10014274mg, CICLE_v10017610mg.
Maltose => D-Glucose + Amylose. Amylose + n D-Glucose <=> n Maltose (R05196, EC 2.4.1.25). Catalysed by 4-alpha-glucanotransferase: CICLE_v10025236mg, CICLE_v10010989mg.
Maltodextrin => Maltose. Maltodextrin + H2O <=> Maltose (R11262, EC 3.2.1.1, 3.2.1.2). Catalysed by alpha-amylase: CICLE_v10018086mg, CICLE_v10001266mg, CICLE_v100013481m, CICLE_v10030661mg; beta-amylase: CICLE_v10000490mg, CICLE_v10019617mg, CICLE_v10019360mg, CICLE_v10019525mg, CICLE_v10014929mg, CICLE_v10004620mg, CICLE_v10019566mg.
UDP-glucose => D-Glucose 1-phosphate. UDP-glucose + H2O <=> UMP + D-Glucose 1-phosphate (R00287, EC 3.6.1.9). Catalysed by ectonucleotide pyrophosphatase/phosphodiesterase family member 1/3: CICLE_v10008105mg.
UDP-glucose => Sucrose 6'-phosphate. UDP-glucose + D-Fructose 6-phosphate <=> UDP + Sucrose 6'-phosphate (R00766, EC 2.4.1.14). Catalysed by sucrose-phosphate synthase: CICLE_v10007311mg, CICLE_v10004221mg, CICLE_v10007312mg, CICLE_v100186551m.
Sucrose 6'-phosphate => Sucrose. Sucrose 6'-phosphate + H2O <=> Sucrose + Orthophosphate (R00805, EC 3.1.3.24). Catalysed by sucrose-6-phosphatase: CICLE_v10011822mg, CICLE_v10015425mg.
Sucrose => D-Glucose + D-Fructose. Sucrose + H2O <=> D-Fructose + D-Glucose (R00801, EC 3.2.1.20, 3.2.1.26). Catalysed by alpha-glucosidase: CICLE_v10014196mg, CICLE_v10014274mg, CICLE_v10017610mg; beta-fructofuranosidase: CICLE_v10007827mg, CICLE_v10019134mg, CICLE_v10013701mg, CICLE_v10027399mg, CICLE_v10025243mg, CICLE_v10025259mg, CICLE_v10004465mg, CICLE_v10027570mg.
D-Fructose => D-Fructose 6-phosphate. ATP + D-Fructose <=> ADP + D-Fructose 6-phosphate (R00760, EC 2.7.1.1, 2.7.1.4). Catalysed by hexokinase: CICLE_v10000939mg, CICLE_v10027315mg, CICLE_v10008086mg, CICLE_v10025452mg, CICLE_v10014962mg; fructokinase: CICLE_v10011546mg, CICLE_v10005308mg, CICLE_v10021105mg, CICLE_v10020949mg, CICLE_v10023850mg, CICLE_v10021154mg.
D-Fructose + UDP-glucose => Sucrose. UDP-glucose + D-Fructose <=> UDP + Sucrose (R00806, EC 2.4.1.13). Catalysed by sucrose synthase: CICLE_v10004341mg, CICLE_v10010343mg, CICLE_v10007483mg, CICLE_v10018889mg, CICLE_v10011062mg.
Sucrose 6-phosphate => D-Fructose + D-Glucose 6-phosphate. Sucrose 6-phosphate + H2O <=> D-Fructose + D-Glucose 6-phosphate (R03921, EC 3.2.1.26). Catalysed by beta-fructofuranosidase: CICLE_v10007827mg, CICLE_v10019134mg, CICLE_v10013701mg, CICLE_v10027399mg, CICLE_v10025243mg, CICLE_v10025259mg, CICLE_v10004465mg, CICLE_v10027570mg.
1,3-beta-D-Glucan => D-Glucose. 1,3-beta-D-Glucan + H2O <=> D-Glucose + 1,3-beta-D-Glucan (R00308, EC 3.2.1.39). Catalysed by glucan endo-1,3-beta-glucosidase 1/2/3: CICLE_v10014990mg, CICLE_v10011549mg; glucan endo-1,3-beta-glucosidase 4: CICLE_v10015028mg; glucan endo-1,3-beta-glucosidase 5/6: CICLE_v10008695mg, CICLE_v10008079mg.
beta-D-Glucoside => D-Glucose. beta-D-Glucoside + H2O <=> D-Glucose + ROH (R03527, EC 3.2.1.21). Catalysed by beta-glucosidase: CICLE_v10031212mg, CICLE_v10031299mg, CICLE_v10015030mg, CICLE_v100177771m, CICLE_v10029910mg, CICLE_v10019719mg, CICLE_v10008012mg, CICLE_v10031179mg, CICLE_v10031209mg, CICLE_v10031262mg, CICLE_v10031178mg, CICLE_v10023390mg; beta-glucosidase: CICLE_v10014537mg, CICLE_v10028048mg, CICLE_v10017853mg, CICLE_v100182711m, CICLE_v10028018mg, CICLE_v10019305mg, CICLE_v10030270mg; beta-glucosidase: CICLE_v100148872m, CICLE_v10017801mg, CICLE_v10004010mg, CICLE_v10013421mg, CICLE_v10013521mg, CICLE_v10013386mg, CICLE_v10007996mg, CICLE_v10008010mg.

Compounds on the reference map, across all species
UDP-glucose; D-Glucose; D-Fructose 6-phosphate; Sucrose; D-Glucose 6-phosphate; D-Fructose; D-Glucose 1-phosphate; Cellobiose; Maltose; Isomaltose; Starch; Dextran; GDP-glucose; ADP-glucose; CDP-glucose; beta-D-Glucose 1-phosphate; alpha,alpha'-Trehalose 6-phosphate; Amylose; Dextrin; Cellulose; beta-D-Glucoside; 1,3-beta-D-Glucan; Cyclomaltodextrin; alpha,alpha-Trehalose; alpha-D-Glucose 1,6-bisphosphate; Levanbiose; Cellodextrin; Maltodextrin; Sucrose 6'-phosphate; Maltose 6'-phosphate; (2,1-beta-D-Fructosyl)n; 6-Phospho-beta-D-glucosyl-(1,4)-D-glucose; 3-Ketosucrose; Levan; 1-alpha-D-[(1->4)-alpha-D-Glucosyl](n-1)-alpha-D-glucopyranoside; Sucrose 6-phosphate; alpha-Maltose 1-phosphate

Modules complete in this genome
Glycogen biosynthesis, glucose-1P => glycogen/starch (M00854)

Related pathways
Glycolysis / Gluconeogenesis; Amino sugar and nucleotide sugar metabolism
